Glioma - Phocoena sinus (vaquita)
KEGG pathway psiu05214
Organism: Phocoena sinus (vaquita) (Eukaryotes > Animals > Mammals > Artiodactyla)
Projected from a reference pathway through KEGG orthologs, so not all of it need apply to this organism.
Class: Human Diseases > Cancer: specific types

Interactions and regulation (reference wiring, genes placed by orthology)
  Key: -> activation, -| inhibition, => induced expression, =| repressed expression, --- binding, -+- dissociation, ..> indirect effect, -/- lost interaction, ... state change.
  EGF -> EGFR
  EGFR -> PLCG1/PLCG2; SHC1 group (SHC1, SHC2, SHC3, SHC4) (phosphorylation)
  EGFR -> PIK3CD group (PIK3CD, PIK3CB, PIK3CA, PIK3R1, PIK3R2, 116742613 [PIK3R1_2_3])
  PLCG1/PLCG2 -> D-myo-Inositol 1,4,5-trisphosphate; Diacylglycerol
  Diacylglycerol -> PRKCA/PRKCB/PRKCG
  PRKCA/PRKCB/PRKCG -> HRAS group (HRAS, KRAS, NRAS, 116751649 [HRAS]) (indirect effect)
  HRAS group -> BRAF/RAF1/ARAF; PIK3CD group
  PIK3CD group -> Phosphatidylinositol-3,4,5-trisphosphate
  Phosphatidylinositol-3,4,5-trisphosphate -> AKT2/AKT1/AKT3
  AKT2/AKT1/AKT3 -> MTOR (phosphorylation)
  BRAF/RAF1/ARAF -> MAP2K1/MAP2K2 (phosphorylation)
  MAP2K1/MAP2K2 -> MAPK1/MAPK3 (phosphorylation)
  SHC1 group -> GRB2
  GRB2 -> SOS2/SOS1
  SOS2/SOS1 -> HRAS group
  TGFA -> EGFR
  PDGFA/PDGFB -> PDGFRA/PDGFRB
  PDGFRA/PDGFRB -> PLCG1/PLCG2; SHC1 group (phosphorylation)
  PDGFRA/PDGFRB -> PIK3CD group
  IGF1 -> IGF1R
  IGF1R -> PLCG1/PLCG2; SHC1 group (phosphorylation)
  IGF1R -> PIK3CD group
  Calcium cation -> CALM3 group (CALM3, CALML4, CALM1, CALM2, 116749119 [CALM], 116749952 [CALM], 116762110 [CALM]); PRKCA/PRKCB/PRKCG
  CALM3 group -> CAMK1D group (CAMK1D, CAMK1G, CAMK1, CAMK2G, CAMK2A, CAMK2D, CAMK2B, CAMK4)
  CAMK1D group -> HRAS group (indirect effect)
  CDKN2A -/- MDM2
  MDM2 -| TP53
  TP53 => CDKN1A
  CDKN1A -| the complex of CCND1 + CDK4/CDK6
  the complex of CCND1 + CDK4/CDK6 phosphorylates RB1
  RB1 -+- E2F1/E2F2/E2F3
  PTEN -/- Phosphatidylinositol-3,4,5-trisphosphate
  D-myo-Inositol 1,4,5-trisphosphate -> PLCG1/PLCG2
  CDKN2A -/- the complex of CCND1 + CDK4/CDK6
  TP53 -/- CDKN1A; GADD45A/GADD45B/GADD45G; BAX; BAK1; DDB2; POLK
  the complex of CCND1 + CDK4/CDK6 phosphorylates RB1

Genes
  PIK3CD (116751286): phosphatidylinositol 4,5-bisphosphate 3-kinase catalytic subunit delta isoform isoform X1 [K00922; EC 2.7.1.153]
  PIK3CB (116752953): phosphatidylinositol 4,5-bisphosphate 3-kinase catalytic subunit beta isoform isoform X1 [K00922; EC 2.7.1.153]
  PIK3CA (116752990): phosphatidylinositol 4,5-bisphosphate 3-kinase catalytic subunit alpha isoform [K00922; EC 2.7.1.153]
  PTEN (116741761): phosphatidylinositol 3,4,5-trisphosphate 3-phosphatase and dual-specificity protein phosphatase PTEN [K01110; EC 3.1.3.16, 3.1.3.48, 3.1.3.67]
  PLCG1 (116740089): 1-phosphatidylinositol 4,5-bisphosphate phosphodiesterase gamma-1 isoform X1 [K01116; EC 3.1.4.11]
  CDK4 (116760381): cyclin-dependent kinase 4 isoform X1 [K02089; EC 2.7.11.22]
  CDK6 (116759522): cyclin-dependent kinase 6 [K02091; EC 2.7.11.22]
  BAX (116744670): apoptosis regulator BAX isoform X1 [K02159]
  CALM3 (116744236): calmodulin-3 [K02183]
  CALML4 (116748386): LOW QUALITY PROTEIN: calmodulin-like protein 4 [K02183]
  CALM1 (116748713): calmodulin-1 isoform X1 [K02183]
  116749119: calmodulin-like [K02183]
  116749952: calmodulin-like protein 3 [K02183]
  116762110: calmodulin-1-like [K02183]
  CALM2 (116764310): calmodulin-2 [K02183]
  116742613: phosphoinositide-3-kinase regulatory subunit alpha/beta/delta [K02649]
  PIK3R1 (116750604): phosphatidylinositol 3-kinase regulatory subunit alpha isoform X1 [K02649]
  PIK3R2 (116751944): phosphatidylinositol 3-kinase regulatory subunit beta [K02649]
  PRKCA (116745476): protein kinase C alpha type [K02677; EC 2.7.11.13]
  116751649: uncharacterized protein LOC116751649 [K02833]
  HRAS (116757893): GTPase HRas isoform X1 [K02833]
  SOS2 (116747062): son of sevenless homolog 2 [K03099]
  SOS1 (116764289): son of sevenless homolog 1 isoform X1 [K03099]
  POLK (116750717): DNA polymerase kappa [K03511; EC 2.7.7.7]
  EGF (116754608): pro-epidermal growth factor isoform X1 [K04357]
  PDGFA (116740378): platelet-derived growth factor subunit A isoform X1 [K04359]
  EGFR (116759758): epidermal growth factor receptor isoform X1 [K04361; EC 2.7.10.1]
  PDGFRA (116754045): platelet-derived growth factor receptor alpha isoform X1 [K04363; EC 2.7.10.1]
  GRB2 (116746378): growth factor receptor-bound protein 2 [K04364]
  BRAF (116759212): serine/threonine-protein kinase B-raf isoform X1 [K04365; EC 2.7.11.1]
  RAF1 (116761625): RAF proto-oncogene serine/threonine-protein kinase isoform X1 [K04366; EC 2.7.11.1]
  MAP2K1 (116747589): LOW QUALITY PROTEIN: dual specificity mitogen-activated protein kinase kinase 1 [K04368; EC 2.7.12.2]
  MAP2K2 (116751189): dual specificity mitogen-activated protein kinase kinase 2 [K04369; EC 2.7.12.2]
  MAPK1 (116738910): mitogen-activated protein kinase 1 [K04371; EC 2.7.11.24]
  MAPK3 (116740620): mitogen-activated protein kinase 3 isoform X1 [K04371; EC 2.7.11.24]
  GADD45A (116740948): growth arrest and DNA damage-inducible protein GADD45 alpha isoform X1 [K04402]
  GADD45B (116752262): growth arrest and DNA damage-inducible protein GADD45 beta [K04402]
  GADD45G (116756129): growth arrest and DNA damage-inducible protein GADD45 gamma [K04402]
  TP53 (116745739): cellular tumor antigen p53 [K04451]
  AKT2 (116743673): RAC-beta serine/threonine-protein kinase [K04456; EC 2.7.11.1]
  AKT1 (116748950): RAC-alpha serine/threonine-protein kinase isoform X1 [K04456; EC 2.7.11.1]
  AKT3 (116759669): RAC-gamma serine/threonine-protein kinase isoform X1 [K04456; EC 2.7.11.1]
  CCND1 (116757387): G1/S-specific cyclin-D1 isoform X1 [K04503]
  CAMK2G (116741278): calcium/calmodulin-dependent protein kinase type II subunit gamma isoform X1 [K04515; EC 2.7.11.17]
  CAMK2A (116751381): calcium/calmodulin-dependent protein kinase type II subunit alpha isoform X1 [K04515; EC 2.7.11.17]
  CAMK2D (116754119): calcium/calmodulin-dependent protein kinase type II subunit delta isoform X1 [K04515; EC 2.7.11.17]
  CAMK2B (116759635): calcium/calmodulin-dependent protein kinase type II subunit beta [K04515; EC 2.7.11.17]
  IGF1R (116748753): insulin-like growth factor 1 receptor isoform X1 [K05087; EC 2.7.10.1]
  PDGFRB (116751332): platelet-derived growth factor receptor beta isoform X1 [K05089; EC 2.7.10.1]
  IGF1 (116760902): LOW QUALITY PROTEIN: insulin-like growth factor I [K05459]
  PLCG2 (116744707): LOW QUALITY PROTEIN: 1-phosphatidylinositol 4,5-bisphosphate phosphodiesterase gamma-2 [K05859; EC 3.1.4.11]
  CAMK4 (116751210): calcium/calmodulin-dependent protein kinase type IV isoform X1 [K05869; EC 2.7.11.17]
  SHC1 (116740554): SHC-transforming protein 1 isoform X1 [K06279]
  RB1 (116743055): retinoblastoma-associated protein [K06618]
  E2F3 (116762281): transcription factor E2F3 isoform X1 [K06620]
  CDKN2A (116756160): cyclin-dependent kinase inhibitor 2A isoform X1 [K06621]
  CDKN1A (116762584): cyclin-dependent kinase inhibitor 1 isoform X1 [K06625]
  MDM2 (116760130): E3 ubiquitin-protein ligase Mdm2 isoform X1 [K06643; EC 2.3.2.27]
  MTOR (116751184): serine/threonine-protein kinase mTOR isoform X1 [K07203; EC 2.7.11.1]
  KRAS (116760326): GTPase KRas isoform X1 [K07827]
  NRAS (116739088): GTPase NRas [K07828]
  TGFA (116764662): protransforming growth factor alpha isoform X1 [K08774]
  CAMK1D (116748462): calcium/calmodulin-dependent protein kinase type 1D [K08794; EC 2.7.11.17]
  CAMK1G (116759634): calcium/calmodulin-dependent protein kinase type 1G [K08794; EC 2.7.11.17]
  CAMK1 (116761851): calcium/calmodulin-dependent protein kinase type 1 [K08794; EC 2.7.11.17]
  ARAF (116747370): serine/threonine-protein kinase A-Raf isoform X1 [K08845; EC 2.7.11.1]
  E2F2 (116748863): transcription factor E2F2 isoform X1 [K09389]
  DDB2 (116757742): DNA damage-binding protein 2 isoform X1 [K10140]
  BAK1 (116762061): bcl-2 homologous antagonist/killer isoform X1 [K14021]
  PDGFB (116761017): platelet-derived growth factor subunit B isoform X1 [K17386]
  SHC2 (116751918): SHC-transforming protein 2 isoform X1 [K17447]
  SHC3 (116755660): SHC-transforming protein 3 [K17448]
  SHC4 (116749591): SHC-transforming protein 4 isoform X1 [K17449]
  E2F1 (116740076): transcription factor E2F1 [K17454]
  PRKCB (116739537): protein kinase C beta type isoform X1 [K19662; EC 2.7.11.13]
  PRKCG (116743766): protein kinase C gamma type [K19663; EC 2.7.11.13]
